A KEGG organism pathway
Organism: Scyliorhinus torazame (cloudy catshark) (Eukaryotes > Animals > other Vertebrates > Cartilaginous fishes)
Genes are placed on KEGG's reference pathway by orthology. The organism may not use every step.
Only part of this genome's gene assignments is listed here.

## Reaction sequence 1 (genes listed for only part of it)
Step 1: Palmitoyl-CoA => 3-Dehydrosphinganine. Palmitoyl-CoA + L-Serine <=> 3-Dehydrosphinganine + CoA + CO2 (R01281, EC 2.3.1.50). Catalysed by serine palmitoyltransferase: 140405135, sptlc1 (140429597).
Step 2: 3-Dehydrosphinganine => Sphinganine. Sphinganine + NADP+ <=> 3-Dehydrosphinganine + NADPH + H+ (R02978, EC 1.1.1.102). Catalysed by 3-dehydrosphinganine reductase: kdsr (140425317).
Step 3: Sphinganine => Dihydroceramide. Acyl-CoA + Sphinganine <=> CoA + Dihydroceramide (R06517, EC 2.3.1.291). Catalysed by sphingoid base N-palmitoyltransferase: cers6 (140389500).
Step 4: Dihydroceramide => N-Acylsphingosine. Reaction R06519.
Step 5: N-Acylsphingosine => Sphingosine. N-Acylsphingosine + H2O <=> Fatty acid + Sphingosine (R01494, EC 3.5.1.23). Catalysed by alkaline ceramidase: acer2 (140429662).

## Reaction sequence 2
Step 1: N-Acylsphingosine => Glucosylceramide. UDP-glucose + N-Acylsphingosine <=> UDP + Glucosylceramide (R01497, EC 2.4.1.80). Catalysed by ceramide glucosyltransferase: ugcg (140429835).
Step 2: Glucosylceramide => Lactosylceramide. Glucosylceramide + UDP-alpha-D-galactose <=> Lactosylceramide + UDP (R03354, EC 2.4.1.274). Catalysed by beta-1,4-galactosyltransferase 6: b4galt6 (140385875); beta-1,4-galactosyltransferase 5: 140428369.

## Further reactions
Dihydroceramide => Sphinganine. Dihydroceramide + H2O <=> Fatty acid + Sphinganine (R06518, EC 3.5.1.23). Catalysed by dihydroceramidase: acer3 (140392104).
Sphinganine 1-phosphate => Sphinganine. Sphinganine 1-phosphate + H2O <=> Sphinganine + Orthophosphate (R06520, EC 3.1.3.4). Catalysed by phospholipid phosphatase: plpp3 (140426263).
Ceramide 1-phosphate => N-Acylsphingosine. Ceramide 1-phosphate + H2O <=> N-Acylsphingosine + Orthophosphate (R06522, EC 3.1.3.4). Catalysed by phospholipid phosphatase: plpp3.
N-Acylsphingosine => Ceramide phosphoethanolamine. Phosphatidylethanolamine + N-Acylsphingosine <=> Ceramide phosphoethanolamine + 1,2-Diacyl-sn-glycerol (R13541, EC 2.7.8.48). Catalysed by ceramide phosphoethanolamine synthase / phosphatidylethanolamine phospholipase C: samd8a (140403585).
Sulfatide => Galactosylceramide. Sulfatide + H2O <=> Galactosylceramide + Sulfate (R04856, EC 3.1.6.8). Catalysed by arylsulfatase A: arsa (140387909).
Sphingosine => N-Acylsphingosine. Acyl-CoA + Sphingosine <=> CoA + N-Acylsphingosine (R01496, EC 2.3.1.291). Catalysed by sphingoid base N-palmitoyltransferase: cers6.
Lactosylceramide sulfate => Lactosylceramide. Lactosylceramide sulfate + H2O <=> Lactosylceramide + Sulfate (R12961, EC 3.1.6.8). Catalysed by arylsulfatase A: arsa.
Sphingosine 1-phosphate => Sphingosine. Sphingosine 1-phosphate + H2O <=> Sphingosine + Orthophosphate (R06521, EC 3.1.3.4). Catalysed by phospholipid phosphatase: plpp3.

Name of this pathway: Sphingolipid metabolism - Scyliorhinus torazame (cloudy catshark)
KEGG pathway stoz00600
Class: Metabolism > Lipid metabolism

## Modules complete in this genome
Lactosylceramide biosynthesis (M00066)
Sphingosine biosynthesis (M00099)
